Phosphatidylglycerol biosynthesis in Citreimonas salinaria

Class: Phospholipid metabolism. Proteins placed by automatic annotation (unreviewed entries).

Sub-pathway: phosphatidylglycerol from CDP-diacylglycerol
Step 2 of 2: phosphatidylglycerophosphatase (EC 3.1.3.27). Genes: SAMN05444340_102208 (A0A1H3G7M2)
  a 1,2-diacyl-sn-glycero-3-phospho-(1'-sn-glycero-3'-phosphate) + H2O = a 1,2-diacyl-sn-glycero-3-phospho-(1'-sn-glycerol) + phosphate [RHEA:33751]
